ADP-L-glycero-beta-D-manno-heptose biosynthesis in Sinimarinibacterium flocculans

Class: Nucleotide-sugar biosynthesis. Proteins placed by automatic annotation (unreviewed entries).

Sub-pathway: ADP-L-glycero-beta-D-manno-heptose from D-glycero-beta-D-manno-heptose 7-phosphate
Step 3 of 4: D-glycero-beta-D-manno-heptose 1-phosphate adenylyltransferase (EC 2.7.7.70); D-glycero-beta-D-manno-heptose-7-phosphate kinase (EC 2.7.1.167). Genes: hldE (C8D93_10166, A0A318EFI4)
  D-glycero-beta-D-manno-heptose 1-phosphate + ATP + H(+) = ADP-D-glycero-beta-D-manno-heptose + diphosphate [RHEA:27465]
  D-glycero-beta-D-manno-heptose 7-phosphate + ATP = D-glycero-beta-D-manno-heptose 1,7-bisphosphate + ADP + H(+) [RHEA:27473]
